CTP biosynthesis via de novo pathway in Corythaeola cristata

Class: Pyrimidine metabolism. Proteins placed by automatic annotation (unreviewed entries).

Sub-pathway: CTP from UDP
Step 2 of 2: CTP synthase (glutamine hydrolyzing) (EC 6.3.4.2). Genes: Ctps1 (CORCRI_R01946, A0A851LMZ9), Ctps2 (CORCRI_R11241, A0A851M355)
  UTP + L-glutamine + ATP + H2O = CTP + L-glutamate + ADP + phosphate + 2 H(+) [RHEA:26426]
